Chorismate biosynthesis in Pyrrhoderma noxium

Class: Metabolic intermediate biosynthesis. Proteins placed by automatic annotation (unreviewed entries).

Sub-pathway: chorismate from D-erythrose 4-phosphate and phosphoenolpyruvate
Step 1 of 7: 3-deoxy-7-phosphoheptulonate synthase (EC 2.5.1.54). Genes: PNOK_0480800 (A0A286UK66)
  D-erythrose 4-phosphate + phosphoenolpyruvate + H2O = 7-phospho-2-dehydro-3-deoxy-D-arabino-heptonate + phosphate [RHEA:14717]
Step 6 of 7: 3-phosphoshikimate 1-carboxyvinyltransferase (EC 2.5.1.19); 3-dehydroquinate synthase (EC 4.2.3.4); 3-dehydroquinate dehydratase (EC 4.2.1.10); shikimate dehydrogenase (NADP(+)) (EC 1.1.1.25); shikimate kinase (EC 2.7.1.71). Genes: PNOK_0623600 (A0A286UDT6)
  3-phosphoshikimate + phosphoenolpyruvate = 5-O-(1-carboxyvinyl)-3-phosphoshikimate + phosphate [RHEA:21256]
  7-phospho-2-dehydro-3-deoxy-D-arabino-heptonate = 3-dehydroquinate + phosphate [RHEA:21968]
  3-dehydroquinate = 3-dehydroshikimate + H2O [RHEA:21096]
  shikimate + NADP(+) = 3-dehydroshikimate + NADPH + H(+) [RHEA:17737]
  shikimate + ATP = 3-phosphoshikimate + ADP + H(+) [RHEA:13121]
Step 7 of 7: chorismate synthase (EC 4.2.3.5). Genes: PNOK_0171300 (A0A286UQ84)
  5-O-(1-carboxyvinyl)-3-phosphoshikimate = chorismate + phosphate [RHEA:21020]
